Clusters of the STRING functional association network
Organism: Strongylocentrotus purpuratus

tRNA 5-leader removal, and Alba: W4XBE1_STRPU, W4XE53_STRPU, W4XJG0_STRPU, W4XNK9_STRPU, W4XP95_STRPU, W4XQ46_STRPU, W4Y4D3_STRPU, W4Y4D5_STRPU, W4YD24_STRPU, W4YE69_STRPU, W4YEI5_STRPU, W4YG48_STRPU, W4YPZ0_STRPU, W4YQR6_STRPU, W4Z338_STRPU, W4Z503_STRPU, W4Z8J5_STRPU, W4ZEA7_STRPU, W4ZEZ1_STRPU, W4ZH81_STRPU
tRNA 5-leader removal: W4XBE1_STRPU, W4XE53_STRPU, W4XJG0_STRPU, W4XNK9_STRPU, W4XP95_STRPU, W4Y4D3_STRPU, W4Y4D5_STRPU, W4YEI5_STRPU, W4YG48_STRPU, W4YQR6_STRPU, W4Z338_STRPU, W4Z503_STRPU, W4Z8J5_STRPU, W4ZEA7_STRPU, W4ZH81_STRPU
Ribonuclease P RNA binding, and Alba: W4XBE1_STRPU, W4XP95_STRPU, W4Y4D3_STRPU, W4Y4D5_STRPU, W4YG48_STRPU, W4YQR6_STRPU, W4Z338_STRPU, W4Z503_STRPU, W4Z8J5_STRPU, W4ZEA7_STRPU
Ribonuclease P RNA binding: W4XBE1_STRPU, W4XP95_STRPU, W4Y4D3_STRPU, W4YG48_STRPU, W4ZEA7_STRPU
Mixed, incl. Positive regulation of interferon-beta production, and WSC domain: W4XBF0_STRPU, W4XBF1_STRPU, W4XJT5_STRPU, W4XV92_STRPU, W4XZP2_STRPU, W4Y1G8_STRPU, W4Y5Z0_STRPU, W4YED8_STRPU, W4YH98_STRPU, W4YL35_STRPU, W4YME6_STRPU, W4YN04_STRPU, W4YN40_STRPU, W4YZ45_STRPU, W4Z690_STRPU, W4Z6M7_STRPU, W4Z747_STRPU, W4Z8J0_STRPU, W4ZCB6_STRPU, W4ZH09_STRPU, W4ZH68_STRPU, W4ZJZ7_STRPU
Mixed, incl. Positive regulation of interferon-beta production, and Zinc-binding domain: W4XJT5_STRPU, W4XZP2_STRPU, W4Y1G8_STRPU, W4Y5Z0_STRPU, W4YED8_STRPU, W4YH98_STRPU, W4YME6_STRPU, W4YN04_STRPU, W4YN40_STRPU, W4YZ45_STRPU, W4Z690_STRPU, W4Z6M7_STRPU, W4Z747_STRPU, W4Z8J0_STRPU, W4ZH09_STRPU, W4ZH68_STRPU, W4ZJZ7_STRPU
Mixed, incl. Positive regulation of interferon-beta production, and Zinc-binding domain: W4XJT5_STRPU, W4XZP2_STRPU, W4Y1G8_STRPU, W4YED8_STRPU, W4YH98_STRPU, W4YME6_STRPU, W4YN40_STRPU, W4YZ45_STRPU, W4Z747_STRPU, W4ZH09_STRPU, W4ZH68_STRPU, W4ZJZ7_STRPU
Positive regulation of interferon-beta production, and Zinc-binding domain: W4XJT5_STRPU, W4XZP2_STRPU, W4Y1G8_STRPU, W4YED8_STRPU, W4YME6_STRPU, W4ZH09_STRPU, W4ZJZ7_STRPU
Sulfotransferase activity: H3HYF8_STRPU, W4XIS2_STRPU, W4XNW1_STRPU, W4XY15_STRPU, W4Y378_STRPU, W4Y3R5_STRPU, W4Y637_STRPU, W4YAD3_STRPU, W4YRD5_STRPU, W4YRJ2_STRPU, W4YY33_STRPU, W4ZBW9_STRPU, W4ZCM3_STRPU, W4ZEK5_STRPU
Sulfotransferase activity: W4Y378_STRPU, W4YRD5_STRPU, W4YRJ2_STRPU, W4YY33_STRPU, W4ZEK5_STRPU
Sulfotransferase family, and Sulfotransferase domain: H3HYF8_STRPU, W4XIS2_STRPU, W4XNW1_STRPU, W4Y637_STRPU, W4ZCM3_STRPU
WSC domain: W4XAT5_STRPU, W4XBF2_STRPU, W4XD46_STRPU, W4XII3_STRPU, W4XUM6_STRPU, W4Y040_STRPU, W4Y421_STRPU, W4Y517_STRPU, W4YCL4_STRPU, W4YE50_STRPU, W4YE51_STRPU, W4YL36_STRPU, W4YV45_STRPU, W4Z0G0_STRPU, W4Z2A3_STRPU, W4Z3U5_STRPU, W4ZBE5_STRPU, W4ZDP8_STRPU, W4ZDZ9_STRPU, W4ZE33_STRPU, W4ZF74_STRPU
WSC domain: W4XAT5_STRPU, W4XBF2_STRPU, W4XD46_STRPU, W4XII3_STRPU, W4Y040_STRPU, W4Y421_STRPU, W4Y517_STRPU, W4YCL4_STRPU, W4YE51_STRPU, W4YL36_STRPU, W4YV45_STRPU, W4Z0G0_STRPU, W4Z3U5_STRPU, W4ZBE5_STRPU, W4ZDP8_STRPU, W4ZDZ9_STRPU
WSC domain: W4XAT5_STRPU, W4XBF2_STRPU, W4XII3_STRPU, W4Y421_STRPU, W4YCL4_STRPU, W4YE51_STRPU, W4YL36_STRPU, W4Z0G0_STRPU, W4ZBE5_STRPU, W4ZDP8_STRPU, W4ZDZ9_STRPU
WSC domain: W4XBF2_STRPU, W4YCL4_STRPU, W4YL36_STRPU, W4ZBE5_STRPU, W4ZDP8_STRPU
Mixed, incl. Deoxyribonuclease I, and Acyl chain remodelling of PC: VAP-1, W4XG53_STRPU, W4XGZ4_STRPU, W4XID4_STRPU, W4XLS0_STRPU, W4XPX4_STRPU, W4XQ40_STRPU, W4XW91_STRPU, W4XWW8_STRPU, W4XWW9_STRPU, W4XWX1_STRPU, W4XY45_STRPU, W4XYU1_STRPU, W4XYZ5_STRPU, W4XZS0_STRPU, W4Y5A1_STRPU, W4Y9C7_STRPU, W4Y9C8_STRPU, W4YA11_STRPU, W4YAF4_STRPU, W4YBG8_STRPU, W4YBH2_STRPU, W4YFE5_STRPU, W4YFE6_STRPU, W4YH58_STRPU, W4YH60_STRPU, W4YHR0_STRPU, W4YHT0_STRPU, W4YJ69_STRPU, W4YKF4_STRPU, W4YMC4_STRPU, W4YQR4_STRPU, W4YRJ3_STRPU, W4YSZ3_STRPU, W4YVK4_STRPU, W4Z0A2_STRPU, W4Z391_STRPU, W4Z4G6_STRPU, W4Z6N6_STRPU, W4Z904_STRPU, W4Z9A1_STRPU, W4Z9A3_STRPU, W4ZD94_STRPU, W4ZIV2_STRPU
Mixed, incl. Deoxyribonuclease I, and Icosanoid secretion: VAP-1, W4XG53_STRPU, W4XGZ4_STRPU, W4XID4_STRPU, W4XLS0_STRPU, W4XQ40_STRPU, W4XW91_STRPU, W4XWW8_STRPU, W4XWW9_STRPU, W4XWX1_STRPU, W4XY45_STRPU, W4XYU1_STRPU, W4XYZ5_STRPU, W4XZS0_STRPU, W4Y5A1_STRPU, W4Y9C7_STRPU, W4Y9C8_STRPU, W4YA11_STRPU, W4YAF4_STRPU, W4YBG8_STRPU, W4YBH2_STRPU, W4YFE5_STRPU, W4YFE6_STRPU, W4YHR0_STRPU, W4YHT0_STRPU, W4YJ69_STRPU, W4YKF4_STRPU, W4YMC4_STRPU, W4YRJ3_STRPU, W4YSZ3_STRPU, W4YVK4_STRPU, W4Z0A2_STRPU, W4Z391_STRPU, W4Z4G6_STRPU, W4Z6N6_STRPU, W4Z904_STRPU, W4Z9A1_STRPU, W4Z9A3_STRPU, W4ZIV2_STRPU
Mixed, incl. Deoxyribonuclease I, and Icosanoid secretion: VAP-1, W4XG53_STRPU, W4XGZ4_STRPU, W4XID4_STRPU, W4XLS0_STRPU, W4XWW8_STRPU, W4XWW9_STRPU, W4XWX1_STRPU, W4XY45_STRPU, W4Y5A1_STRPU, W4Y9C7_STRPU, W4Y9C8_STRPU, W4YA11_STRPU, W4YAF4_STRPU, W4YBG8_STRPU, W4YBH2_STRPU, W4YFE5_STRPU, W4YFE6_STRPU, W4YMC4_STRPU, W4YRJ3_STRPU, W4YSZ3_STRPU, W4YVK4_STRPU, W4Z391_STRPU, W4Z4G6_STRPU, W4Z6N6_STRPU, W4Z904_STRPU, W4ZIV2_STRPU
Mixed, incl. Deoxyribonuclease I, and Mucosal immune response: VAP-1, W4XGZ4_STRPU, W4XWW8_STRPU, W4XWW9_STRPU, W4Y9C7_STRPU, W4Y9C8_STRPU, W4YA11_STRPU, W4YAF4_STRPU, W4YBH2_STRPU, W4YMC4_STRPU, W4YRJ3_STRPU, W4YSZ3_STRPU, W4Z6N6_STRPU, W4ZIV2_STRPU
Deoxyribonuclease I, and Organic anion transporters: W4XGZ4_STRPU, W4XWW8_STRPU, W4Y9C7_STRPU, W4Y9C8_STRPU, W4YMC4_STRPU
Mucosal immune response, and Phospholipase A2: W4YA11_STRPU, W4YBH2_STRPU, W4YRJ3_STRPU, W4Z6N6_STRPU, W4ZIV2_STRPU
Mixed, incl. DEK C terminal domain, and Deoxyribonuclease I: W4XG53_STRPU, W4XID4_STRPU, W4XLS0_STRPU, W4XWX1_STRPU, W4XY45_STRPU, W4Y5A1_STRPU, W4YBG8_STRPU, W4YFE5_STRPU, W4YFE6_STRPU, W4YVK4_STRPU, W4Z391_STRPU, W4Z4G6_STRPU, W4Z904_STRPU
Mixed, incl. DEK C terminal domain, and Deoxyribonuclease I: W4XG53_STRPU, W4XID4_STRPU, W4XWX1_STRPU, W4XY45_STRPU, W4Y5A1_STRPU, W4YVK4_STRPU, W4Z391_STRPU, W4Z904_STRPU
Mixed, incl. TspO/MBR family, and Acyl CoA binding protein: W4XLS0_STRPU, W4YBG8_STRPU, W4YFE5_STRPU, W4YFE6_STRPU, W4Z4G6_STRPU
Mixed, incl. Lamin binding, and Optic atrophy 3 protein (OPA3): W4XQ40_STRPU, W4XW91_STRPU, W4XYU1_STRPU, W4XYZ5_STRPU, W4XZS0_STRPU, W4YHR0_STRPU, W4YHT0_STRPU, W4YJ69_STRPU, W4YKF4_STRPU, W4Z0A2_STRPU, W4Z9A1_STRPU, W4Z9A3_STRPU
Mixed, incl. Optic atrophy 3 protein (OPA3), and Lamin binding: W4XQ40_STRPU, W4XW91_STRPU, W4XYU1_STRPU, W4XZS0_STRPU, W4Z9A1_STRPU, W4Z9A3_STRPU
Mixed, incl. FORKHEAD, and Septin ring: FoxJ2, Nk1, W4XA34_STRPU, W4XAJ9_STRPU, W4XCC4_STRPU, W4XCZ5_STRPU, W4XES2_STRPU, W4XFS2_STRPU, W4XI26_STRPU, W4XJC6_STRPU, W4XJX0_STRPU, W4XJZ1_STRPU, W4XLW3_STRPU, W4XV08_STRPU, W4XW03_STRPU, W4XWI2_STRPU, W4XY03_STRPU, W4Y2B6_STRPU, W4Y468_STRPU, W4Y6H1_STRPU, W4Y8W0_STRPU, W4Y9H2_STRPU, W4YEB6_STRPU, W4YEZ0_STRPU, W4YF85_STRPU, W4YG44_STRPU, W4YGC4_STRPU, W4YIW3_STRPU, W4YJT5_STRPU, W4YL46_STRPU, W4YN13_STRPU, W4YQC5_STRPU, W4YT62_STRPU, W4YT90_STRPU, W4YV44_STRPU, W4YXI7_STRPU, W4YYW0_STRPU, W4Z0C8_STRPU, W4Z0U8_STRPU, W4Z3E9_STRPU, W4Z3Z5_STRPU, W4Z4P8_STRPU, W4Z601_STRPU, W4Z6L6_STRPU, W4Z7M0_STRPU, W4Z9F3_STRPU, W4ZA33_STRPU, W4ZAG0_STRPU, W4ZBJ2_STRPU, W4ZGN9_STRPU, W4ZHI6_STRPU, FoxJ1, W4ZIK9_STRPU, W4ZIV0_STRPU
Mixed, incl. Histone H4-K5 acetylation, and PR-DUB complex: W4XA34_STRPU, W4XCC4_STRPU, W4XES2_STRPU, W4XI26_STRPU, W4XJC6_STRPU, W4XJZ1_STRPU, W4XLW3_STRPU, W4XY03_STRPU, W4Y468_STRPU, W4Y6H1_STRPU, W4YEZ0_STRPU, W4YJT5_STRPU, W4YQC5_STRPU, W4YT90_STRPU, W4YYW0_STRPU, W4Z0C8_STRPU, W4Z0U8_STRPU, W4Z3E9_STRPU, W4Z4P8_STRPU, W4Z601_STRPU, W4Z9F3_STRPU, W4ZA33_STRPU, W4ZAG0_STRPU, W4ZGN9_STRPU, W4ZIK9_STRPU, W4ZIV0_STRPU
Mixed, incl. Histone H4-K5 acetylation, and PR-DUB complex: W4XA34_STRPU, W4XCC4_STRPU, W4XES2_STRPU, W4XI26_STRPU, W4XJC6_STRPU, W4XLW3_STRPU, W4XY03_STRPU, W4Y468_STRPU, W4Y6H1_STRPU, W4YJT5_STRPU, W4YQC5_STRPU, W4YT90_STRPU, W4YYW0_STRPU, W4Z0C8_STRPU, W4Z0U8_STRPU, W4Z3E9_STRPU, W4Z4P8_STRPU, W4Z601_STRPU, W4ZA33_STRPU, W4ZAG0_STRPU, W4ZIK9_STRPU
NSL complex, and Galactose oxidase, central domain: W4XCC4_STRPU, W4XES2_STRPU, W4XI26_STRPU, W4XLW3_STRPU, W4Y468_STRPU, W4Y6H1_STRPU, W4YQC5_STRPU, W4YYW0_STRPU, W4Z0U8_STRPU, W4ZAG0_STRPU, W4ZIK9_STRPU
NSL complex: W4XES2_STRPU, W4XLW3_STRPU, W4YQC5_STRPU, W4YYW0_STRPU, W4ZAG0_STRPU
Mixed, incl. PR-DUB complex, and NADH regeneration: W4XA34_STRPU, W4XJC6_STRPU, W4YJT5_STRPU, W4Z0C8_STRPU, W4Z3E9_STRPU, W4ZA33_STRPU
Septin ring, and FORKHEAD: FoxJ2, W4XAJ9_STRPU, W4XCZ5_STRPU, W4XFS2_STRPU, W4XJX0_STRPU, W4XV08_STRPU, W4XW03_STRPU, W4Y2B6_STRPU, W4Y8W0_STRPU, W4Y9H2_STRPU, W4YF85_STRPU, W4YGC4_STRPU, W4YIW3_STRPU, W4YL46_STRPU, W4YN13_STRPU, W4YT62_STRPU, W4YV44_STRPU, W4YXI7_STRPU, W4Z3Z5_STRPU, W4Z6L6_STRPU, W4Z7M0_STRPU, W4ZBJ2_STRPU, W4ZHI6_STRPU
Septin ring, and Midgut development: W4XAJ9_STRPU, W4XCZ5_STRPU, W4XJX0_STRPU, W4Y2B6_STRPU, W4YIW3_STRPU, W4YL46_STRPU, W4YN13_STRPU, W4YT62_STRPU, W4Z3Z5_STRPU, W4Z6L6_STRPU, W4Z7M0_STRPU, W4ZBJ2_STRPU
Septin ring: W4XJX0_STRPU, W4Y2B6_STRPU, W4YN13_STRPU, W4Z6L6_STRPU, W4ZBJ2_STRPU
Male meiosis I, and RFX DNA-binding domain: FoxJ2, W4XFS2_STRPU, W4XV08_STRPU, W4XW03_STRPU, W4YF85_STRPU, W4YGC4_STRPU
Mixed, incl. Interferon regulatory factor, and Krueppel associated box: W4XF06_STRPU, W4XN91_STRPU, W4Y1R1_STRPU, W4Y3W7_STRPU, W4Y3Z1_STRPU, W4Y669_STRPU, W4YDS2_STRPU, W4YYS1_STRPU, W4Z5D4_STRPU, W4Z834_STRPU, W4ZFC9_STRPU, W4ZKL1_STRPU
Interferon regulatory factor, and Core-2/I-Branching enzyme: W4XF06_STRPU, W4XN91_STRPU, W4Y3W7_STRPU, W4Y3Z1_STRPU, W4ZFC9_STRPU
Mixed, incl. Fibrinogen-related domains (FReDs), and Protein-glutamine gamma-glutamyltransferase activity: C4P259_STRPU, W4X9K1_STRPU, W4XAK8_STRPU, W4XDU0_STRPU, W4XF10_STRPU, W4XFH9_STRPU, W4XLM2_STRPU, Etg, W4XRS1_STRPU, W4XRV7_STRPU, W4XU77_STRPU, W4XXI6_STRPU, W4XZ58_STRPU, W4Y050_STRPU, W4Y3T7_STRPU, W4Y7V3_STRPU, W4Y9A4_STRPU, W4YA13_STRPU, W4YAB5_STRPU, W4YDD3_STRPU, W4YE58_STRPU, W4YFB7_STRPU, W4YGX0_STRPU, W4YLH2_STRPU, W4YNM8_STRPU, W4YU01_STRPU, W4YXB4_STRPU, W4YYB9_STRPU, P160, W4YZX6_STRPU, W4Z1K2_STRPU, W4Z2H0_STRPU, W4Z3A1_STRPU, W4Z3G4_STRPU, W4Z5Y8_STRPU, W4ZCX4_STRPU, W4ZGA7_STRPU, W4ZH79_STRPU, W4ZH80_STRPU, W4ZHD0_STRPU, W4ZKC9_STRPU
Fibrinogen-related domains (FReDs), and Protein-glutamine gamma-glutamyltransferase activity: C4P259_STRPU, W4X9K1_STRPU, Etg, W4XRV7_STRPU, W4XU77_STRPU, W4XXI6_STRPU, W4XZ58_STRPU, W4Y3T7_STRPU, W4Y7V3_STRPU, W4YA13_STRPU, W4YAB5_STRPU, W4YE58_STRPU, W4YFB7_STRPU, W4YGX0_STRPU, W4YNM8_STRPU, W4YU01_STRPU, W4YXB4_STRPU, W4YYB9_STRPU, P160, W4YZX6_STRPU, W4Z1K2_STRPU, W4Z2H0_STRPU, W4Z3A1_STRPU, W4Z5Y8_STRPU, W4ZGA7_STRPU, W4ZH79_STRPU, W4ZH80_STRPU, W4ZHD0_STRPU, W4ZKC9_STRPU
